Platinum drug resistance - Lutra lutra (Eurasian river otter)
KEGG pathway llv01524
Organism: Lutra lutra (Eurasian river otter) (Eukaryotes > Animals > Mammals > Carnivora)
Derived from the reference map by orthology, which does not show that the pathway is active here.
Class: Human Diseases > Drug resistance: antineoplastic

Platinum-based drugs cisplatin, carboplatin and oxaliplatin are widely used in the therapy of solid malignancies, including testicular, ovarian, head and neck, colorectal, bladder and lung cancers. The mechanism of action of Platinum-based drugs involves covalent binding to purine DNA bases, which primarily leads to cellular apoptosis. Their clinical success is, however, limited due to severe side effects and intrinsic or acquired resistance to the treatment. Platinum resistance could arise from decreased drug influx, increased drug efflux, intracellular detoxification by glutathione, etc., decreased binding (e.g., due to high intracellular pH), increased DNA repair, decreased mismatch repair, defective apoptosis, and altered oncogene expression.

Interactions and regulation (reference wiring, genes placed by orthology)
- CDKN2A inhibits MDM2.
- MDM2 inhibits TP53.
- TP53 induces expression of FAS, BAX/125086017 [BAX], BAK1, PMAIP1 and BBC3 (this link is lost in the disease state).
- FASLG activates FAS.
- FAS activates FADD.
- FADD activates CASP8.
- CASP8 activates CASP3 and BID.
- CASP8 activates ATM and TP53 by phosphorylation.
- ATM activates TP53 by phosphorylation.
- ERBB2 activates PIK3CD group (PIK3CD, PIK3CA, PIK3CB, PIK3R2, PIK3R3, PIK3R1).
- ERBB2 indirectly activates MAPK1/MAPK3.
- PIK3CD group activates PDPK1.
- PDPK1 activates AKT3/AKT2/AKT1.
- AKT3/AKT2/AKT1 activates CDKN1A by phosphorylation.
- AKT3/AKT2/AKT1 inhibits BAD and CASP9 by phosphorylation.
- AKT3/AKT2/AKT1 indirectly activates BIRC2 group (BIRC2, BIRC3, XIAP, BIRC5).
- BIRC2 group inhibits CASP3 and CASP9.
- CASP9 activates CASP3.
- CDKN1A inhibits CASP3 and MAP3K5.
- BAD inhibits BCL2L1 and BCL2.
- BCL2 inhibits BAX/125086017 [BAX] and BAK1.
- BCL2L1 inhibits BAX/125086017 [BAX] and BAK1.
- MAPK1/MAPK3 inhibits BAD by phosphorylation.
- 125080891 [CYC]/125082666 [CYC]/125109865 [CYC] binds APAF1.
- The complex of APAF1 + 125080891 [CYC]/125082666 [CYC]/125109865 [CYC] activates CASP9.
- PMAIP1 inhibits BCL2L1 and BCL2.
- BBC3 inhibits BCL2L1 and BCL2.

Genes
- 125082422: glutathione S-transferase theta-1 isoform X1 [K00799; EC 2.5.1.18]
- 125082423: glutathione S-transferase theta-3-like isoform X1 [K00799; EC 2.5.1.18]
- GSTT2B (125082552): glutathione S-transferase theta-2B-like [K00799; EC 2.5.1.18]
- 125082646: glutathione S-transferase theta-1-like isoform X1 [K00799; EC 2.5.1.18]
- 125082714: glutathione S-transferase theta-4 [K00799; EC 2.5.1.18]
- 125084985: glutathione S-transferase omega-2 [K00799; EC 2.5.1.18]
- GSTO1 (125084986): glutathione S-transferase omega-1-like [K00799; EC 2.5.1.18]
- MGST3 (125086078): microsomal glutathione S-transferase 3 [K00799; EC 2.5.1.18]
- MGST2 (125093409): microsomal glutathione S-transferase 2 isoform X1 [K00799; EC 2.5.1.18]
- 125098067: glutathione S-transferase Mu 1-like isoform X1 [K00799; EC 2.5.1.18]
- 125098068: glutathione S-transferase Mu 1 [K00799; EC 2.5.1.18]
- GSTM3 (125099033): glutathione S-transferase Mu 3 [K00799; EC 2.5.1.18]
- GSTA4 (125101952): glutathione S-transferase A4 isoform X1 [K00799; EC 2.5.1.18]
- 125102286: glutathione S-transferase-like isoform X1 [K00799; EC 2.5.1.18]
- 125102287: glutathione S-transferase A2 [K00799; EC 2.5.1.18]
- 125102985: glutathione S-transferase A4-like isoform X1 [K00799; EC 2.5.1.18]
- 125105111: microsomal glutathione S-transferase 1-like [K00799; EC 2.5.1.18]
- MGST1 (125107310): microsomal glutathione S-transferase 1 [K00799; EC 2.5.1.18]
- PIK3CD (125096824): phosphatidylinositol 4,5-bisphosphate 3-kinase catalytic subunit delta isoform isoform X1 [K00922; EC 2.7.1.153]
- PIK3CA (125100627): phosphatidylinositol 4,5-bisphosphate 3-kinase catalytic subunit alpha isoform [K00922; EC 2.7.1.153]
- PIK3CB (125103868): phosphatidylinositol 4,5-bisphosphate 3-kinase catalytic subunit beta isoform [K00922; EC 2.7.1.153]
- APAF1 (125106261): apoptotic protease-activating factor [K02084]
- BAD (125079150): Bcl-2-antagonist of cell death [K02158]
- 125086017: apoptosis regulator BAX-like [K02159]
- BAX (125089829): apoptosis regulator BAX [K02159]
- BCL2 (125081686): apoptosis regulator Bcl-2 isoform X1 [K02161]
- CASP3 (125091274): caspase-3 [K02187; EC 3.4.22.56]
- REV3L (125102895): DNA polymerase zeta catalytic subunit isoform X1 [K02350; EC 2.7.7.7]
- FADD (125079328): FAS-associated death domain protein [K02373]
- PIK3R2 (125082268): phosphatidylinositol 3-kinase regulatory subunit beta [K02649]
- PIK3R3 (125097558): phosphatidylinositol 3-kinase regulatory subunit gamma [K02649]
- PIK3R1 (125099801): phosphatidylinositol 3-kinase regulatory subunit alpha isoform X1 [K02649]
- TOP2A (125087578): DNA topoisomerase 2-alpha [K03164; EC 5.6.2.2]
- TOP2B (125105131): DNA topoisomerase 2-beta isoform X1 [K03164; EC 5.6.2.2]
- POLH (125101935): DNA polymerase eta-like isoform X1 [K03509; EC 2.7.7.7]
- MAPK1 (125081690): mitogen-activated protein kinase 1 [K04371; EC 2.7.11.24]
- MAPK3 (125090203): mitogen-activated protein kinase 3 [K04371; EC 2.7.11.24]
- FASLG (125086282): tumor necrosis factor ligand superfamily member 6 [K04389]
- FAS (125084890): tumor necrosis factor receptor superfamily member 6-like [K04390]
- CASP8 (125094998): caspase-8-like isoform X1 [K04398; EC 3.4.22.61]
- CASP9 (125098709): caspase-9-like isoform X1 [K04399; EC 3.4.22.62]
- MAP3K5 (125103005): mitogen-activated protein kinase kinase kinase 5 [K04426; EC 2.7.11.25]
- TP53 (125087037): cellular tumor antigen p53 isoform X1 [K04451]
- AKT3 (125086439): RAC-gamma serine/threonine-protein kinase isoform X1 [K04456; EC 2.7.11.1]
- AKT2 (125089561): RAC-beta serine/threonine-protein kinase isoform X1 [K04456; EC 2.7.11.1]
- AKT1 (125104283): RAC-alpha serine/threonine-protein kinase [K04456; EC 2.7.11.1]
- BCL2L1 (125108270): bcl-2-like protein 1 [K04570]
- XIAP (125091577): E3 ubiquitin-protein ligase XIAP isoform X1 [K04725; EC 2.3.2.27]
- BID (125106056): BH3 interacting domain death agonist [K04726]
- ATM (125078433): serine-protein kinase ATM isoform X1 [K04728; EC 2.7.11.1]
- ERBB2 (125087205): receptor tyrosine-protein kinase erbB-2 [K05083; EC 2.7.10.1]
- ABCC2 (125084727): ATP-binding cassette sub-family C member 2-like [K05666]
- PDPK1 (125090410): 3-phosphoinositide-dependent protein kinase 1 [K06276; EC 2.7.11.1]
- CDKN2A (125083919): cyclin-dependent kinase inhibitor 2A [K06621]
- CDKN1A (125102743): cyclin-dependent kinase inhibitor 1A [K06625]
- MDM2 (125107551): E3 ubiquitin-protein ligase Mdm2 isoform X1 [K06643; EC 2.3.2.27]
- BIRC5 (125086892): baculoviral IAP repeat-containing protein 5 [K08731]
- MLH1 (125106639): DNA mismatch repair protein MLH1 [K08734]
- MSH2 (125109049): DNA mismatch repair protein MSH2 [K08735]
- MSH3 (125099843): DNA mismatch repair protein MSH3 [K08736]
- MSH6 (125108216): DNA mismatch repair protein MSH6 [K08737]
- 125080891: cytochrome c [K08738]
- 125082666: cytochrome c [K08738]
- 125109865: cytochrome c [K08738]
- PMAIP1 (125082638): phorbol-12-myristate-13-acetate-induced protein 1 [K10131]
- BBC3 (125089753): Bcl-2-binding component 3 [K10132]
- BRCA1 (125086735): breast cancer type 1 susceptibility protein homolog isoform X1 [K10605; EC 2.3.2.27]
- XPA (125083555): DNA-repair protein complementing XP-A cells [K10847]
- ERCC1 (125088715): DNA excision repair protein ERCC-1 [K10849]
- BAK1 (125102734): bcl-2 homologous antagonist/killer [K14021]
- SLC31A1 (125083005): high affinity copper uptake protein 1 [K14686]
- BIRC2 (125079331): baculoviral IAP repeat-containing protein 2/3 [K16060]
- BIRC3 (125079332): baculoviral IAP repeat-containing protein 2/3 [K16060]
- ATP7A (125091751): copper-transporting ATPase 1 [K17686; EC 7.2.2.8]
- ATP7B (125096377): copper-transporting ATPase 2-like isoform X1 [K17686; EC 7.2.2.8]
- GSTP1 (125110256): glutathione S-transferase P-like isoform X1 [K23790; EC 2.5.1.18]
- 125110257: glutathione S-transferase P [K23790; EC 2.5.1.18]
